TRNA-queuosine biosynthesis in Allotamlana fucoidanivorans

Class: tRNA modification. Proteins placed by automatic annotation (unreviewed entries).

Member: tRNA-guanosine(34) preQ1 transglycosylase (EC 2.4.2.29). Genes: tgt (FGF67_14190, A0A5C4SG94)
  7-aminomethyl-7-carbaguanine + guanosine(34) in tRNA = 7-aminomethyl-7-carbaguanosine(34) in tRNA + guanine [RHEA:24104]
Member: S-adenosylmethionine:tRNA ribosyltransferase-isomerase (EC 2.4.99.17). Genes: queA (FGF67_04045, A0A5C4SQ85)
  7-aminomethyl-7-carbaguanosine(34) in tRNA + S-adenosyl-L-methionine = epoxyqueuosine(34) in tRNA + adenine + L-methionine + 2 H(+) [RHEA:32155]
Member: epoxyqueuosine reductase (EC 1.17.99.6). Genes: queG (FGF67_15425, A0A5C4SET0)
  epoxyqueuosine(34) in tRNA + AH2 = queuosine(34) in tRNA + A + H2O [RHEA:32159]
